FAD biosynthesis in Oceanicoccus sagamiensis

Class: Cofactor biosynthesis. Proteins placed by automatic annotation (unreviewed entries).

Sub-pathway: FAD from FMN
Step 1 of 1: FAD synthase (EC 2.7.7.2); riboflavin kinase (EC 2.7.1.26). Genes: BST96_01160 (A0A1X9NFP6)
  FMN + ATP + H(+) = FAD + diphosphate [RHEA:17237]
  riboflavin + ATP = FMN + ADP + H(+) [RHEA:14357]
